# Selenocompound metabolism - Sardina pilchardus (sardine)
KEGG pathway spil00450
Organism: Sardina pilchardus (sardine) (Eukaryotes > Animals > Fishes > other Teleostei)
Projected from a reference pathway through KEGG orthologs, so not all of it need apply to this organism.
Class: Metabolism > Metabolism of other amino acids

## Reactions
* L-Selenocysteine => L-Alanine + Hydrogen selenide. L-Selenocysteine + Reduced acceptor <=> Hydrogen selenide + L-Alanine + Acceptor (R03599, EC 4.4.1.16). Catalysed by selenocysteine lyase: scly (134102214).
* Hydrogen selenide => Selenophosphoric acid. ATP + Hydrogen selenide + H2O <=> AMP + Selenophosphoric acid + Orthophosphate (R03595, EC 2.7.9.3). Catalysed by selenide, water dikinase: sephs3 (134087317), sephs1 (134093865).
* O-Phosphoseryl-tRNA(Sec) + Selenophosphoric acid => L-Selenocysteinyl-tRNA(Sec). O-Phosphoseryl-tRNA(Sec) + Selenophosphoric acid + H2O <=> L-Selenocysteinyl-tRNA(Sec) + 2 Orthophosphate (R08224, EC 2.9.1.2). Catalysed by O-phospho-L-seryl-tRNASec:L-selenocysteinyl-tRNA synthase: sepsecs (134060247).
* Selenate => Adenylyl selenate. ATP + Selenate <=> Diphosphate + Adenylyl selenate (R04929, EC 2.7.7.4). Catalysed by 3'-phosphoadenosine 5'-phosphosulfate synthase: 134064101, papss2b (134069622), papss1 (134077579).
* Se-Methyl-L-selenocysteine => Methaneselenol. Se-Methyl-L-selenocysteine + H2O <=> Pyruvate + Ammonia + Methaneselenol (R09366, EC 4.4.1.1, 4.4.1.13). Catalysed by kynurenine---oxoglutarate transaminase / cysteine-S-conjugate beta-lyase / glutamine---phenylpyruvate transaminase: kyat1 (134101001), 134102231; cystathionine gamma-lyase: 134102836.
* Se-Methyl-L-selenocysteine => Methylselenopyruvate. Se-Methyl-L-selenocysteine + 4-Methylthio-2-oxobutanoic acid <=> Methylselenopyruvate + L-Methionine (R09373, EC 2.6.1.-). Catalysed by kynurenine---oxoglutarate transaminase / cysteine-S-conjugate beta-lyase / glutamine---phenylpyruvate transaminase: kyat1, 134102231.
* L-Selenocystathionine => Selenohomocysteine. L-Selenocystathionine + H2O <=> Selenohomocysteine + Ammonia + Pyruvate (R04941, EC 4.4.1.13). Catalysed by kynurenine---oxoglutarate transaminase / cysteine-S-conjugate beta-lyase / glutamine---phenylpyruvate transaminase: kyat1, 134102231.
* Selenohomocysteine => L-Selenomethionine. Selenohomocysteine + 5-Methyltetrahydropteroyltri-L-glutamate <=> L-Selenomethionine + Tetrahydropteroyltri-L-glutamate (R09365, EC 2.1.1.13). Catalysed by 5-methyltetrahydrofolate--homocysteine methyltransferase: mtr (134070688).
* L-Selenomethionine => Methaneselenol. L-Selenomethionine + H2O <=> Methaneselenol + Ammonia + 2-Oxobutanoate (R04770, EC 4.4.1.1). Catalysed by cystathionine gamma-lyase: 134102836.
* L-Selenomethionine => Selenomethionyl-tRNA(Met). ATP + L-Selenomethionine + tRNA(Met) <=> AMP + Diphosphate + Selenomethionyl-tRNA(Met) (R04773, EC 6.1.1.10). Catalysed by methionyl-tRNA synthetase: mars2 (134068705), mars1 (134092770).
* Selenite => Hydrogen selenide. Hydrogen selenide + 3 NADP+ + 3 H2O <=> Selenite + 3 NADPH + 5 H+ (R03596, EC 1.8.1.9). Catalysed by thioredoxin reductase (NADPH): 134061680, txnrd2.2 (134088896), txnrd3 (134092599).
* L-Seryl-tRNA(Sec) => O-Phosphoseryl-tRNA(Sec). L-Seryl-tRNA(Sec) + ATP <=> O-Phosphoseryl-tRNA(Sec) + ADP (R08223, EC 2.7.1.164). Catalysed by O-phosphoseryl-tRNA(Sec) kinase: 134070140.
* Methylselenic acid => Methaneselenol. 2 NADPH + 2 H+ + Methylselenic acid <=> 2 NADP+ + 2 H2O + Methaneselenol (R09372, EC 1.8.1.9). Catalysed by thioredoxin reductase (NADPH): 134061680, txnrd2.2, txnrd3.
